Organism: Zoysia japonica ssp. nagirizaki
Source: MapMan bin assignment (PLAZA 5.0)

Genes assigned to this bin (4):
Zjn_sc00025.1.g03880.1.sm.mkhc, Zjn_sc00063.1.g02580.1.am.mkhc, Zjn_sc00071.1.g01570.1.am.mkhc, Zjn_sc00155.1.g00650.1.sm.mkhc

MapMan bin: Nutrient uptake > metal homeostasis > iron > regulation > signal transduction factor (PRI1)
Identifier: 25.4.2.1.2
Parent bin: Nutrient uptake > metal homeostasis > iron > regulation
